A KEGG organism pathway
Organism: Sulfurimonas lithotrophica (Prokaryotes > Bacteria > Campylobacterota > Sulfurimonas)
Derived from the reference map by orthology, which does not show that the pathway is active here.

Reactions:
* L-Alanine <=> D-Alanine (R00401, EC 5.1.1.1). Catalysed by alanine racemase: FJR48_09365.
* D-Alanine => D-Alanyl-D-alanine. ATP + 2 D-Alanine <=> ADP + Orthophosphate + D-Alanyl-D-alanine (R01150, EC 6.3.2.4). Catalysed by D-alanine-D-alanine ligase: FJR48_06595.
* D-Glutamine => D-Glutamate. D-Glutamine + H2O <=> D-Glutamate + Ammonia (R01579, EC 3.5.1.2). Catalysed by glutaminase: FJR48_00620; phosphoribosylformylglycinamidine synthase subunit PurQ / glutaminase: purQ (FJR48_02830).
* D-Glutamate => UDP-N-acetylmuramoyl-L-alanyl-D-glutamate. ATP + UDP-N-acetylmuramoyl-L-alanine + D-Glutamate <=> ADP + Orthophosphate + UDP-N-acetylmuramoyl-L-alanyl-D-glutamate (R02783, EC 6.3.2.9). Catalysed by UDP-N-acetylmuramoylalanine--D-glutamate ligase: FJR48_08740.
* N-Acetyl-D-glutamate <=> N-Acetyl-L-glutamate (R13097, EC 5.1.1.25). Catalysed by L-Ala-D/L-Glu epimerase / N-acetyl-D-glutamate racemase: FJR48_10010.
* L-Glutamate <=> D-Glutamate (R00260, EC 5.1.1.3). Catalysed by glutamate racemase: FJR48_08475.
* LL-2,6-Diaminoheptanedioate <=> meso-2,6-Diaminoheptanedioate (R02735, EC 5.1.1.7). Catalysed by diaminopimelate epimerase: FJR48_00250.
* meso-2,6-Diaminoheptanedioate => L-Lysine. meso-2,6-Diaminoheptanedioate <=> L-Lysine + CO2 (R00451, EC 4.1.1.20). Catalysed by diaminopimelate decarboxylase: lysA (FJR48_02735).

This pathway is D-Amino acid metabolism - Sulfurimonas lithotrophica.
KEGG pathway sulg00470
Class: Metabolism > Metabolism of other amino acids
